IMP biosynthesis via de novo pathway in Herbaspirillum seropedicae SmR1

Class: Purine metabolism. Proteins placed by automatic annotation (unreviewed entries).

Sub-pathway: IMP from 5-formamido-1-(5-phospho-D-ribosyl)imidazole-4-carboxamide
Step 1 of 1: IMP cyclohydrolase (EC 3.5.4.10); phosphoribosylaminoimidazolecarboxamide formyltransferase (EC 2.1.2.3). Genes: purH (Hsero_0415, D8IX65)
  IMP + H2O = 5-formamido-1-(5-phospho-D-ribosyl)imidazole-4-carboxamide [RHEA:18445]
  (6R)-10-formyltetrahydrofolate + 5-amino-1-(5-phospho-beta-D-ribosyl)imidazole-4-carboxamide = 5-formamido-1-(5-phospho-D-ribosyl)imidazole-4-carboxamide + (6S)-5,6,7,8-tetrahydrofolate [RHEA:22192]

Sub-pathway: N(1)-(5-phospho-D-ribosyl)glycinamide from 5-phospho-alpha-D-ribose 1-diphosphate
Step 1 of 2: amidophosphoribosyltransferase (EC 2.4.2.14). Genes: purF (Hsero_3286, D8J1Y4)
  5-phospho-beta-D-ribosylamine + L-glutamate + diphosphate = 5-phospho-alpha-D-ribose 1-diphosphate + L-glutamine + H2O [RHEA:14905]
Step 2 of 2: phosphoribosylamine--glycine ligase (EC 6.3.4.13). Genes: purD (Hsero_3557, D8IQC4)
  5-phospho-beta-D-ribosylamine + glycine + ATP = N(1)-(5-phospho-beta-D-ribosyl)glycinamide + ADP + phosphate + H(+) [RHEA:17453]

Sub-pathway: N(2)-formyl-N(1)-(5-phospho-D-ribosyl)glycinamide from N(1)-(5-phospho-D-ribosyl)glycinamide (10-formyl THF route)
Step 1 of 1: phosphoribosylglycinamide formyltransferase 1 (EC 2.1.2.2). Genes: purN (Hsero_1177, D8J1S3)
  N(1)-(5-phospho-beta-D-ribosyl)glycinamide + (6R)-10-formyltetrahydrofolate = N(2)-formyl-N(1)-(5-phospho-beta-D-ribosyl)glycinamide + (6S)-5,6,7,8-tetrahydrofolate + H(+) [RHEA:15053]

Sub-pathway: N(2)-formyl-N(1)-(5-phospho-D-ribosyl)glycinamide from N(1)-(5-phospho-D-ribosyl)glycinamide (formate route)
Step 1 of 1: phosphoribosylglycinamide formyltransferase 2 (EC 6.3.1.21). Genes: purT (Hsero_2221, D8IU58)
  N(1)-(5-phospho-beta-D-ribosyl)glycinamide + formate + ATP = N(2)-formyl-N(1)-(5-phospho-beta-D-ribosyl)glycinamide + ADP + phosphate + H(+) [RHEA:24829]

Sub-pathway: 5-amino-1-(5-phospho-D-ribosyl)imidazole from N(2)-formyl-N(1)-(5-phospho-D-ribosyl)glycinamide
Step 1 of 2: phosphoribosylformylglycinamidine synthase (EC 6.3.5.3). Genes: purL (Hsero_2241, D8IU78)
  N(2)-formyl-N(1)-(5-phospho-beta-D-ribosyl)glycinamide + L-glutamine + ATP + H2O = 2-formamido-N(1)-(5-O-phospho-beta-D-ribosyl)acetamidine + L-glutamate + ADP + phosphate + H(+) [RHEA:17129]
Step 2 of 2: phosphoribosylformylglycinamidine cyclo-ligase (EC 6.3.3.1). Genes: purM (Hsero_0633, D8IYJ2)
  2-formamido-N(1)-(5-O-phospho-beta-D-ribosyl)acetamidine + ATP = 5-amino-1-(5-phospho-beta-D-ribosyl)imidazole + ADP + phosphate + H(+) [RHEA:23032]

Sub-pathway: 5-amino-1-(5-phospho-D-ribosyl)imidazole-4-carboxylate from 5-amino-1-(5-phospho-D-ribosyl)imidazole (N5-CAIR route)
Step 1 of 2: 5-(carboxyamino)imidazole ribonucleotide synthase (EC 6.3.4.18). Genes: purK (Hsero_0675, D8IZ74)
  5-amino-1-(5-phospho-beta-D-ribosyl)imidazole + hydrogencarbonate + ATP = 5-carboxyamino-1-(5-phospho-D-ribosyl)imidazole + ADP + phosphate + 2 H(+) [RHEA:19317]
Step 2 of 2: 5-(carboxyamino)imidazole ribonucleotide mutase (EC 5.4.99.18). Genes: purE (Hsero_0674, D8IZ73)
  5-carboxyamino-1-(5-phospho-D-ribosyl)imidazole + H(+) = 5-amino-1-(5-phospho-D-ribosyl)imidazole-4-carboxylate [RHEA:13193]

Sub-pathway: 5-amino-1-(5-phospho-D-ribosyl)imidazole-4-carboxamide from 5-amino-1-(5-phospho-D-ribosyl)imidazole-4-carboxylate
Step 1 of 2: phosphoribosylaminoimidazolesuccinocarboxamide synthase (EC 6.3.2.6). Genes: purC (Hsero_0673, D8IZ72)
  5-amino-1-(5-phospho-D-ribosyl)imidazole-4-carboxylate + L-aspartate + ATP = (2S)-2-[5-amino-1-(5-phospho-beta-D-ribosyl)imidazole-4-carboxamido]succinate + ADP + phosphate + 2 H(+) [RHEA:22628]
Step 2 of 2: adenylosuccinate lyase (EC 4.3.2.2). Genes: purB (Hsero_0686, D8IZ85)
  N(6)-(1,2-dicarboxyethyl)-AMP = fumarate + AMP [RHEA:16853]
  (2S)-2-[5-amino-1-(5-phospho-beta-D-ribosyl)imidazole-4-carboxamido]succinate = 5-amino-1-(5-phospho-beta-D-ribosyl)imidazole-4-carboxamide + fumarate [RHEA:23920]

Sub-pathway: formate from 10-formyl-5,6,7,8-tetrahydrofolate
Step 1 of 1: formyltetrahydrofolate deformylase (EC 3.5.1.10). Genes: purU (Hsero_1593, D8IQ60)
  (6R)-10-formyltetrahydrofolate + H2O = (6S)-5,6,7,8-tetrahydrofolate + formate + H(+) [RHEA:19833]
